Pathway: Endocytosis - Trichoderma atroviride
KEGG pathway tatv04144
Organism: Trichoderma atroviride (Eukaryotes > Fungi > Ascomycetes > Sordariomycetes)
The steps and any description are KEGG's general ones. This genome's genes are matched to them by orthology.
Class: Cellular Processes > Transport and catabolism

Endocytosis is a mechanism for cells to remove ligands, nutrients, and plasma membrane (PM) proteins, and lipids from the cell surface, bringing them into the cell interior. Transmembrane proteins entering through clathrin-dependent endocytosis (CDE) have sequences in their cytoplasmic domains that bind to the APs (adaptor-related protein complexes) and enable their rapid removal from the PM. In addition to APs and clathrin, there are numerous accessory proteins including dynamin. Depending on the various proteins that enter the endosome membrane, these cargoes are sorted to distinct destinations. Some cargoes, such as nutrient receptors, are recycled back to the PM. Ubiquitylated membrane proteins, such as activated growth-factor receptors, are sorted into intraluminal vesicles and eventually end up in the lysosome lumen via multivesicular endosomes (MVEs). There are distinct mechanisms of clathrin-independent endocytosis (CIE) depending upon the cargo and the cell type.

[Interactions and regulation (reference wiring, genes placed by orthology)]
  TrAtP1_009803 binds TrAtP1_000248.
  TrAtP1_010452 binds TrAtP1_008679.
  TrAtP1_002221 binds TrAtP1_008679 and TrAtP1_005461.
  TrAtP1_008893 binds TrAtP1_008588.

[Genes]
  TrAtP1_008684 (25783436): (RefSeq) uncharacterized protein [K00889; EC 2.7.1.68]
  TrAtP1_003430 (25778520): (RefSeq) uncharacterized protein [K01115; EC 3.1.4.4]
  TrAtP1_001759 (25783519): (RefSeq) uncharacterized protein [K01115; EC 3.1.4.4]
  TrAtP1_006440 (25774998): heat shock 70kDa protein 1/6/8 [K03283]
  TrAtP1_012321 (25781152): cell division control protein 42 [K04393]
  TrAtP1_010189 (25781227): Ras homolog gene family, member A [K04513]
  TrAtP1_012201 (25778423): clathrin heavy chain [K04646]
  TrAtP1_008588 (25784099): signal transducing adaptor molecule [K04705]
  TrAtP1_005792 (25781255): actin related protein 2/3 complex, subunit 5 [K05754]
  TrAtP1_002025 (25781834): actin related protein 2/3 complex, subunit 4 [K05755]
  TrAtP1_005531 (25781290): actin related protein 2/3 complex, subunit 3 [K05756]
  TrAtP1_007781 (25775775): actin related protein 2/3 complex, subunit 1A/1B [K05757]
  TrAtP1_004363 (25782092): actin related protein 2/3 complex, subunit 2 [K05758]
  TrAtP1_006412 (25775277): Ras-related protein Rab-5B [K07888]
  TrAtP1_011484 (25782903): (RefSeq) uncharacterized protein [K07897; EC 3.6.5.2]
  TrAtP1_002064 (25781827): Ras-related protein Rab-8A [K07901]
  TrAtP1_012586 (25776168): Ras-related protein Rab-11A [K07904]
  TrAtP1_007851 (25780739): ADP-ribosylation factor 1/2 [K07937]
  TrAtP1_007105 (25775853): ADP-ribosylation factor 6 [K07941]
  TrAtP1_008819 (25775214): F-actin-capping protein subunit alpha [K10364]
  TrAtP1_003480 (25781533): F-actin-capping protein subunit beta [K10365]
  TrAtP1_001651 (25776001): (RefSeq) uncharacterized protein [K10396; EC 5.6.1.3]
  TrAtP1_004718 (25783614): (RefSeq) uncharacterized protein [K10591; EC 2.3.2.26]
  TrAtP1_005789 (25776226): AP-2 complex subunit alpha [K11824]
  TrAtP1_001622 (25775998): AP-2 complex subunit beta-1 [K11825]
  TrAtP1_010708 (25779974): AP-2 complex subunit mu-1 [K11826]
  TrAtP1_001659 (25786678): AP-2 complex subunit sigma-1 [K11827]
  TrAtP1_008894 (25777469): (RefSeq) uncharacterized protein [K11839; EC 3.4.19.12]
  TrAtP1_008681 (25778000): (RefSeq) uncharacterized protein [K11866; EC 3.4.19.12]
  TrAtP1_008893 (25778012): hepatocyte growth factor-regulated tyrosine kinase substrate [K12182]
  TrAtP1_008957 (25784025): ESCRT-I complex subunit TSG101 [K12183]
  TrAtP1_005976 (25774992): ESCRT-I complex subunit VPS28 [K12184]
  TrAtP1_009474 (25777326): ESCRT-II complex subunit VPS22 [K12188]
  TrAtP1_008776 (25778005): ESCRT-II complex subunit VPS25 [K12189]
  TrAtP1_007337 (25786369): ESCRT-II complex subunit VPS36 [K12190]
  TrAtP1_005461 (25783274): charged multivesicular body protein 2A [K12191]
  TrAtP1_003696 (25781567): charged multivesicular body protein 3 [K12193]
  TrAtP1_003763 (25779649): charged multivesicular body protein 6 [K12195]
  TrAtP1_008679 (25781716): vacuolar protein-sorting-associated protein 4 [K12196]
  TrAtP1_002221 (25776027): charged multivesicular body protein 1 [K12197]
  TrAtP1_010452 (25777786): charged multivesicular body protein 5 [K12198]
  TrAtP1_009286 (25779902): programmed cell death 6-interacting protein [K12200]
  TrAtP1_008582 (25775209): epsin [K12471]
  TrAtP1_005910 (25776176): epsin [K12471]
  TrAtP1_000502 (25779113): epidermal growth factor receptor substrate 15 [K12472]
  TrAtP1_009803 (90960623): vacuolar protein sorting-associated protein 45 [K12479]
  TrAtP1_000248 (25776359): rabenosyn-5 [K12481]
  TrAtP1_007708 (25775777): stromal membrane-associated protein [K12486]
  TrAtP1_004245 (25785881): Arf-GAP with SH3 domain, ANK repeat and PH domain-containing protein [K12488]
  TrAtP1_001223 (25780400): ADP-ribosylation factor GTPase-activating protein 1 [K12492]
  TrAtP1_001590 (25775170): ADP-ribosylation factor GTPase-activating protein 2/3 [K12493]
  TrAtP1_004773 (25775125): amphiphysin [K12562]
  TrAtP1_005832 (25781244): charged multivesicular body protein 7 [K15053]
  TrAtP1_007107 (25779075): actin-related protein 2 [K17260]
  TrAtP1_010875 (25775760): sorting nexin-1/2 [K17917]
  TrAtP1_002138 (25778946): sorting nexin-3/12 [K17918]
  TrAtP1_006760 (25784857): sorting nexin-4 [K17919]
  TrAtP1_000332 (25785670): brefeldin A-inhibited guanine nucleotide-exchange protein [K18442]
  TrAtP1_005871 (25778450): Golgi-specific brefeldin A-resistance guanine nucleotide exchange factor 1 [K18443]
  TrAtP1_003595 (25780264): vacuolar protein sorting-associated protein 26A/B [K18466]
  TrAtP1_005576 (25775848): vacuolar protein sorting-associated protein 29 [K18467]
  TrAtP1_000231 (25778366): vacuolar protein sorting-associated protein 35 [K18468]
  TrAtP1_003732 (90959350): actin-related protein 3 [K18584]
  TrAtP1_013077 (25780208): spartin [K19366]
  TrAtP1_001662 (25781901): vacuolar protein sorting-associated protein IST1 [K19476]
  TrAtP1_001788 (25778077): neural Wiskott-Aldrich syndrome protein [K23612]
